MapMan bin: Protein biosynthesis > ribosome biogenesis > large ribosomal subunit (LSU) > LSU proteome > component RPL12
Species: Avicennia marina
Database: MapMan bin assignment (PLAZA 5.0)
Identifier: 17.1.2.1.12
Parent bin: Protein biosynthesis > ribosome biogenesis > large ribosomal subunit (LSU) > LSU proteome

Genes assigned to this bin (3):
- MSTRG.19157
- MSTRG.5744
- MSTRG.18659
